Fatty acid beta-oxidation in Fusarium tjaetaba

Class: Lipid metabolism. Proteins placed by automatic annotation (unreviewed entries).

Member: enoyl-CoA hydratase 2 (EC 4.2.1.119); (3R)-hydroxyacyl-CoA dehydrogenase (EC 1.1.1.n12). Genes: FTJAE_7246 (A0A8H5VTY2)
  a (3R)-3-hydroxyacyl-CoA = a (2E)-enoyl-CoA + H2O [RHEA:26526]
  a (3R)-3-hydroxyacyl-CoA + NAD(+) = a 3-oxoacyl-CoA + NADH + H(+) [RHEA:32711]
Other members. Genes: FTJAE_2086 (A0A8H5S8F2)
